# Cell cycle organisation > mitosis and meiosis > sister chromatid separation > meiosis II spindle orientation > regulatory protein (JASON)

Organism: Tarenaya hassleriana
Source: MapMan bin assignment (PLAZA 5.0)

Genes assigned to this bin (2):
- THA.LOC104800816
- THA.LOC104826243

Identifier: 13.3.4.6.1
Parent bin: Cell cycle organisation > mitosis and meiosis > sister chromatid separation > meiosis II spindle orientation
